Organism: Vanilla planifolia
Source: MapMan bin assignment (PLAZA 5.0)

Regulator (5):
HPP92_009427, HPP92_009448, HPP92_011030, HPP92_025911, HPP92_025916

MapMan bin: Cell cycle organisation > mitosis and meiosis > meiotic recombination > meiotic exit
Identifier: 13.3.5.6
Parent bin: Cell cycle organisation > mitosis and meiosis > meiotic recombination
Child terms with annotated genes: Cell cycle organisation > mitosis and meiosis > meiotic recombination > meiotic exit > meiotic exit regulator (MS5/TDM1) (5)
